Lysine degradation II

Organism: Olea europaea var. sylvestris
Source: Plant Reactome R-OES-1119365

Inferred computationally, by protein orthology, from the curated rice pathway; names of forms and residue numbers follow that pathway's proteins.

Parent pathway: Amino acid catabolism

Steps, following the curated links (steps without a link are placed after those that make their inputs):

(1) NADPH + L-Lys + alpha-ketoglutarate-----> SACN + H2O + NADP+
Inputs: 2OG [mitochondrial matrix] + L-Lys [mitochondrial matrix] + NADPH [mitochondrial matrix]
Outputs: H2O + NADP+ [mitochondrial matrix] + SACN [mitochondrial matrix]
Enzyme or catalyst: OE9A003210 [mitochondrion], saccharopine dehydrogenase (NADP+, L-lysine-forming) activity (EC 1.5.1.8)
Where:
  2OG = 2-oxoglutarate(2-)
  L-Lys = L-lysinium(1+)
  SACN = L-saccharopinate(1-)

(2) Saccharopine ---> 2-aminoadipate-6-semialdehyde
Inputs: H2O + SACN [plastid] + NAD+ [plastid stroma]
Outputs: 2-aminoadipate-6-semialdehyde [plastid] + L-Glu [plastid stroma] + NADH [plastid stroma]
Enzyme or catalyst: OE9A029720 [plastid], saccharopine dehydrogenase (NAD+, L-glutamate-forming) activity (EC 1.5.1.9)
Where:
  2-aminoadipate-6-semialdehyde = allysine
  L-Glu = L-glutamate(1-)

(3) 2-aminoadipate-6-semialdehyde + NAD + H2O ---> alpha-aminoadipate + NADH
Inputs: H2O + 2-aminoadipate-6-semialdehyde [mitochondrial matrix] + NAD+ [mitochondrial matrix]
Outputs: alpha-aminoadipate [mitochondrial matrix] + NADH [mitochondrial matrix]
Enzyme or catalyst: OE9A080633 [mitochondrial matrix], L-aminoadipate-semialdehyde dehydrogenase [NAD(P)+] activity (EC 1.2.1.31)
Where:
  alpha-aminoadipate = 2-aminoadipic acid

(4) 2-ketoadipate + lipoamide ---> S-glutaryldihydroliopamide + CO2
Inputs: 2-OA + LIPAM
Outputs: S-glutaryldihydrolipoamide + CO2
Compartment: mitochondrial matrix
Enzyme or catalyst: Homologues of 2-oxoglutarate dehydrogenase E1 component, oxoglutarate dehydrogenase (succinyl-transferring) activity (EC 1.2.4.2)
Where:
  2-OA = 2-oxoadipate(2-)
  LIPAM = lipoamide
  S-glutaryldihydrolipoamide = S(8)-glutaryldihydrolipoamide
  Homologues of 2-oxoglutarate dehydrogenase E1 component = any of OE9A091953, OE9A079975, OE9A067057, OE9A082981
Leads to: step 5

(5) S-glutaryldihydrolipoamide + succinyl-CoA ----> Glutaryl-CoA + S-succinyldihydrolipoamide
Inputs: S-glutaryldihydrolipoamide + SUCC-CoA
Outputs: S-succinyldihydrolipoamide + GL-CoA
Compartment: mitochondrial matrix
Enzyme or catalyst: Homologues of 2-oxoglutarate dehydrogenase E2 component, dihydrolipoyllysine-residue succinyltransferase activity (EC 2.3.1.61)
Where:
  SUCC-CoA = succinyl-CoA(5-)
  S-succinyldihydrolipoamide = S(8)-succinyldihydrolipoamide
  GL-CoA = glutaryl-CoA(5-)
  Homologues of 2-oxoglutarate dehydrogenase E2 component = any of OE9A105564, OE9A068558, OE9A055414

Members (10): OE9A003210, OE9A029720, OE9A055414, OE9A067057, OE9A068558, OE9A079975, OE9A080633, OE9A082981, OE9A091953, OE9A105564